# OPUNC11G07750 targets (part 1 of 7)

Organism: Oryza punctata
Source: PlantRegMap
Method: promoter scan with the factor's binding motif, no further support

Genes with the motif in their promoter (14094):
CYN, EFTS, EIF6, EPlOPUG00000000005, EPlOPUG00000000021, EPlOPUG00000000037, EPlOPUG00000000045, EPlOPUG00000000053, EPlOPUG00000000062, EPlOPUG00000000067, EPlOPUG00000000092, EPlOPUG00000000121, EPlOPUG00000000131, EPlOPUG00000000152, EPlOPUG00000000153, EPlOPUG00000000161, EPlOPUG00000000170, EPlOPUG00000000184, EPlOPUG00000000190, EPlOPUG00000000197, EPlOPUG00000000198, EPlOPUG00000000208, EPlOPUG00000000209, EPlOPUG00000000231, EPlOPUG00000000242,
EPlOPUG00000000272, EPlOPUG00000000279, EPlOPUG00000000280, EPlOPUG00000000290, EPlOPUG00000000293, EPlOPUG00000000306, EPlOPUG00000000316, EPlOPUG00000000317, EPlOPUG00000000329, EPlOPUG00000000348, EPlOPUG00000000351, EPlOPUG00000000377, EPlOPUG00000000378, EPlOPUG00000000426, EPlOPUG00000000438, EPlOPUG00000000442, EPlOPUG00000000445, EPlOPUG00000000467, EPlOPUG00000000470, EPlOPUG00000000491, EPlOPUG00000000496, EPlOPUG00000000536, EPlOPUG00000000540, EPlOPUG00000000558, EPlOPUG00000000562,
EPlOPUG00000000597, EPlOPUG00000000598, EPlOPUG00000000599, EPlOPUG00000000616, EPlOPUG00000000618, EPlOPUG00000000619, EPlOPUG00000000620, EPlOPUG00000000625, EPlOPUG00000000642, EPlOPUG00000000643, EPlOPUG00000000650, EPlOPUG00000000656, EPlOPUG00000000665, EPlOPUG00000000667, EPlOPUG00000000674, EPlOPUG00000000675, EPlOPUG00000000680, EPlOPUG00000000704, EPlOPUG00000000705, EPlOPUG00000000715, EPlOPUG00000000716, EPlOPUG00000000741, EPlOPUG00000000746, EPlOPUG00000000763, EPlOPUG00000000788,
EPlOPUG00000000798, EPlOPUG00000000802, EPlOPUG00000000824, EPlOPUG00000000841, EPlOPUG00000000863, EPlOPUG00000000895, EPlOPUG00000000914, EPlOPUG00000000915, EPlOPUG00000000930, EPlOPUG00000000931, EPlOPUG00000000943, EPlOPUG00000000971, EPlOPUG00000000991, EPlOPUG00000000992, EPlOPUG00000000993, EPlOPUG00000001003, EPlOPUG00000001004, EPlOPUG00000001045, EPlOPUG00000001052, EPlOPUG00000001082, EPlOPUG00000001087, EPlOPUG00000001096, EPlOPUG00000001098, EPlOPUG00000001119, EPlOPUG00000001132,
EPlOPUG00000001140, EPlOPUG00000001156, EPlOPUG00000001158, EPlOPUG00000001196, EPlOPUG00000001221, EPlOPUG00000001237, EPlOPUG00000001238, EPlOPUG00000001258, EPlOPUG00000001259, EPlOPUG00000001266, EPlOPUG00000001277, EPlOPUG00000001296, EPlOPUG00000001303, EPlOPUG00000001306, EPlOPUG00000001315, EPlOPUG00000001317, EPlOPUG00000001323, EPlOPUG00000001336, EPlOPUG00000001361, EPlOPUG00000001364, EPlOPUG00000001369, EPlOPUG00000001389, EPlOPUG00000001394, EPlOPUG00000001413, EPlOPUG00000001414,
EPlOPUG00000001437, EPlOPUG00000001452, EPlOPUG00000001453, EPlOPUG00000001454, EPlOPUG00000001461, EPlOPUG00000001483, EPlOPUG00000001485, EPlOPUG00000001499, EPlOPUG00000001508, EPlOPUG00000001512, EPlOPUG00000001515, EPlOPUG00000001519, EPlOPUG00000001532, EPlOPUG00000001538, EPlOPUG00000001549, EPlOPUG00000001555, EPlOPUG00000001573, EPlOPUG00000001599, EPlOPUG00000001607, EPlOPUG00000001611, EPlOPUG00000001617, EPlOPUG00000001637, EPlOPUG00000001656, EPlOPUG00000001659, EPlOPUG00000001662,
EPlOPUG00000001663, EPlOPUG00000001682, EPlOPUG00000001694, EPlOPUG00000001701, EPlOPUG00000001717, EPlOPUG00000001719, EPlOPUG00000001755, EPlOPUG00000001757, EPlOPUG00000001758, EPlOPUG00000001767, EPlOPUG00000001775, EPlOPUG00000001825, EPlOPUG00000001827, EPlOPUG00000001859, EPlOPUG00000001868, EPlOPUG00000001878, EPlOPUG00000001888, EPlOPUG00000001895, EPlOPUG00000001912, EPlOPUG00000001916, EPlOPUG00000001918, EPlOPUG00000001920, EPlOPUG00000001980, EPlOPUG00000001996, EPlOPUG00000001998,
EPlOPUG00000002002, EPlOPUG00000002016, EPlOPUG00000002018, EPlOPUG00000002023, EPlOPUG00000002025, EPlOPUG00000002027, EPlOPUG00000002044, EPlOPUG00000002065, EPlOPUG00000002072, EPlOPUG00000002073, EPlOPUG00000002074, EPlOPUG00000002081, EPlOPUG00000002085, EPlOPUG00000002089, EPlOPUG00000002102, EPlOPUG00000002108, EPlOPUG00000002111, EPlOPUG00000002113, EPlOPUG00000002129, EPlOPUG00000002130, EPlOPUG00000002132, EPlOPUG00000002166, EPlOPUG00000002168, EPlOPUG00000002172, EPlOPUG00000002181,
EPlOPUG00000002209, EPlOPUG00000002225, EPlOPUG00000002229, EPlOPUG00000002232, EPlOPUG00000002233, EPlOPUG00000002237, EPlOPUG00000002258, EPlOPUG00000002260, EPlOPUG00000002272, EPlOPUG00000002274, EPlOPUG00000002292, EPlOPUG00000002315, EPlOPUG00000002349, EPlOPUG00000002360, EPlOPUG00000002368, EPlOPUG00000002391, EPlOPUG00000002394, EPlOPUG00000002408, EPlOPUG00000002422, EPlOPUG00000002440, EPlOPUG00000002443, EPlOPUG00000002449, EPlOPUG00000002452, EPlOPUG00000002462, EPlOPUG00000002468,
EPlOPUG00000002469, EPlOPUG00000002470, EPlOPUG00000002475, EPlOPUG00000002490, EPlOPUG00000002500, EPlOPUG00000002504, EPlOPUG00000002505, EPlOPUG00000002506, EPlOPUG00000002507, EPlOPUG00000002511, EPlOPUG00000002548, EPlOPUG00000002549, EPlOPUG00000002583, EPlOPUG00000002587, EPlOPUG00000002601, EPlOPUG00000002602, EPlOPUG00000002605, EPlOPUG00000002645, EPlOPUG00000002659, EPlOPUG00000002669, EPlOPUG00000002684, EPlOPUG00000002704, EPlOPUG00000002706, EPlOPUG00000002717, EPlOPUG00000002718,
EPlOPUG00000002725, EPlOPUG00000002726, EPlOPUG00000002729, EPlOPUG00000002732, EPlOPUG00000002737, EPlOPUG00000002753, EPlOPUG00000002774, EPlOPUG00000002775, EPlOPUG00000002804, EPlOPUG00000002805, EPlOPUG00000002807, EPlOPUG00000002808, EPlOPUG00000002832, EPlOPUG00000002840, EPlOPUG00000002846, EPlOPUG00000002849, EPlOPUG00000002851, EPlOPUG00000002854, EPlOPUG00000002859, EPlOPUG00000002869, EPlOPUG00000002892, EPlOPUG00000002912, EPlOPUG00000002920, EPlOPUG00000002940, EPlOPUG00000002941,
EPlOPUG00000002957, EPlOPUG00000002964, EPlOPUG00000002974, EPlOPUG00000002975, EPlOPUG00000002985, EPlOPUG00000002986, EPlOPUG00000002987, EPlOPUG00000002993, EPlOPUG00000002998, EPlOPUG00000002999, EPlOPUG00000003000, EPlOPUG00000003014, EPlOPUG00000003037, EPlOPUG00000003044, EPlOPUG00000003048, EPlOPUG00000003054, EPlOPUG00000003062, EPlOPUG00000003096, EPlOPUG00000003100, EPlOPUG00000003114, EPlOPUG00000003116, EPlOPUG00000003119, EPlOPUG00000003123, EPlOPUG00000003124, EPlOPUG00000003127,
EPlOPUG00000003129, EPlOPUG00000003130, EPlOPUG00000003160, EPlOPUG00000003166, EPlOPUG00000003188, EPlOPUG00000003197, EPlOPUG00000003204, EPlOPUG00000003210, EPlOPUG00000003221, EPlOPUG00000003225, EPlOPUG00000003226, EPlOPUG00000003229, EPlOPUG00000003236, EPlOPUG00000003237, EPlOPUG00000003247, EPlOPUG00000003258, EPlOPUG00000003270, EPlOPUG00000003275, EPlOPUG00000003282, EPlOPUG00000003288, EPlOPUG00000003292, EPlOPUG00000003295, EPlOPUG00000003300, EPlOPUG00000003331, EPlOPUG00000003338,
EPlOPUG00000003344, EPlOPUG00000003358, EPlOPUG00000003368, EPlOPUG00000003369, EPlOPUG00000003370, EPlOPUG00000003398, EPlOPUG00000003430, EPlOPUG00000003431, EPlOPUG00000003439, EPlOPUG00000003449, EPlOPUG00000003462, EPlOPUG00000003471, EPlOPUG00000003475, EPlOPUG00000003477, EPlOPUG00000003483, EPlOPUG00000003507, EPlOPUG00000003514, EPlOPUG00000003516, EPlOPUG00000003525, EPlOPUG00000003532, EPlOPUG00000003535, EPlOPUG00000003559, EPlOPUG00000003560, EPlOPUG00000003568, EPlOPUG00000003570,
EPlOPUG00000003577, EPlOPUG00000003580, EPlOPUG00000003581, EPlOPUG00000003606, EPlOPUG00000003612, EPlOPUG00000003626, EPlOPUG00000003633, EPlOPUG00000003634, EPlOPUG00000003648, EPlOPUG00000003651, EPlOPUG00000003665, EPlOPUG00000003670, EPlOPUG00000003730, EPlOPUG00000003741, EPlOPUG00000003749, EPlOPUG00000003777, EPlOPUG00000003778, EPlOPUG00000003787, EPlOPUG00000003791, EPlOPUG00000003792, EPlOPUG00000003807, EPlOPUG00000003826, EPlOPUG00000003855, EPlOPUG00000003863, EPlOPUG00000003877,
EPlOPUG00000003919, EPlOPUG00000003938, EPlOPUG00000003940, EPlOPUG00000003941, EPlOPUG00000003948, EPlOPUG00000003953, EPlOPUG00000003969, EPlOPUG00000003971, EPlOPUG00000003973, EPlOPUG00000003977, EPlOPUG00000003991, EPlOPUG00000003996, EPlOPUG00000004000, EPlOPUG00000004026, EPlOPUG00000004028, EPlOPUG00000004029, EPlOPUG00000004038, EPlOPUG00000004042, EPlOPUG00000004054, EPlOPUG00000004060, EPlOPUG00000004061, EPlOPUG00000004075, EPlOPUG00000004091, EPlOPUG00000004092, EPlOPUG00000004098,
EPlOPUG00000004117, EPlOPUG00000004123, EPlOPUG00000004134, EPlOPUG00000004147, EPlOPUG00000004161, EPlOPUG00000004167, EPlOPUG00000004172, EPlOPUG00000004182, EPlOPUG00000004183, EPlOPUG00000004219, EPlOPUG00000004229, EPlOPUG00000004247, EPlOPUG00000004248, EPlOPUG00000004249, EPlOPUG00000004292, EPlOPUG00000004295, EPlOPUG00000004296, EPlOPUG00000004297, EPlOPUG00000004300, EPlOPUG00000004341, EPlOPUG00000004342, EPlOPUG00000004362, EPlOPUG00000004367, EPlOPUG00000004370, EPlOPUG00000004385,
EPlOPUG00000004403, EPlOPUG00000004405, EPlOPUG00000004406, EPlOPUG00000004423, EPlOPUG00000004490, EPlOPUG00000004492, EPlOPUG00000004496, EPlOPUG00000004504, EPlOPUG00000004505, EPlOPUG00000004512, EPlOPUG00000004515, EPlOPUG00000004532, EPlOPUG00000004542, EPlOPUG00000004557, EPlOPUG00000004580, EPlOPUG00000004589, EPlOPUG00000004590, EPlOPUG00000004669, EPlOPUG00000004691, EPlOPUG00000004696, EPlOPUG00000004717, EPlOPUG00000004735, EPlOPUG00000004736, EPlOPUG00000004748, EPlOPUG00000004749,
EPlOPUG00000004762, EPlOPUG00000004763, EPlOPUG00000004765, EPlOPUG00000004790, EPlOPUG00000004793, EPlOPUG00000004822, EPlOPUG00000004826, EPlOPUG00000004827, EPlOPUG00000004833, EPlOPUG00000004841, EPlOPUG00000004846, EPlOPUG00000004847, EPlOPUG00000004848, EPlOPUG00000004868, EPlOPUG00000004889, EPlOPUG00000004890, EPlOPUG00000004907, EPlOPUG00000004923, EPlOPUG00000004928, EPlOPUG00000004937, EPlOPUG00000004963, EPlOPUG00000004964, EPlOPUG00000004965, EPlOPUG00000004967, EPlOPUG00000004987,
EPlOPUG00000004991, EPlOPUG00000005002, EPlOPUG00000005005, EPlOPUG00000005012, EPlOPUG00000005036, EPlOPUG00000005063, EPlOPUG00000005092, EPlOPUG00000005098, EPlOPUG00000005100, EPlOPUG00000005114, EPlOPUG00000005120, EPlOPUG00000005126, EPlOPUG00000005127, EPlOPUG00000005143, EPlOPUG00000005148, EPlOPUG00000005173, EPlOPUG00000005201, frk1, GATA, GATB, GATC, GCP2, LIP1P, LSM4, LSM5,
LSM8, MCM7, MED11, MED18, MED20, MED4, MED6, MENG, MLO, MOCS3, NBP35, OPUNC01G00080, OPUNC01G00090, OPUNC01G00100, OPUNC01G00150, OPUNC01G00180, OPUNC01G00190, OPUNC01G00200, OPUNC01G00220, OPUNC01G00230, OPUNC01G00240, OPUNC01G00250, OPUNC01G00330, OPUNC01G00350, OPUNC01G00360,
OPUNC01G00440, OPUNC01G00450, OPUNC01G00460, OPUNC01G00470, OPUNC01G00490, OPUNC01G00520, OPUNC01G00570, OPUNC01G00590, OPUNC01G00620, OPUNC01G00630, OPUNC01G00660, OPUNC01G00670, OPUNC01G00720, OPUNC01G00730, OPUNC01G00740, OPUNC01G00750, OPUNC01G00760, OPUNC01G00780, OPUNC01G00790, OPUNC01G00810, OPUNC01G00840, OPUNC01G00890, OPUNC01G00980, OPUNC01G00990, OPUNC01G01020,
OPUNC01G01060, OPUNC01G01070, OPUNC01G01080, OPUNC01G01110, OPUNC01G01120, OPUNC01G01130, OPUNC01G01170, OPUNC01G01200, OPUNC01G01210, OPUNC01G01250, OPUNC01G01280, OPUNC01G01300, OPUNC01G01330, OPUNC01G01340, OPUNC01G01350, OPUNC01G01360, OPUNC01G01390, OPUNC01G01410, OPUNC01G01420, OPUNC01G01430, OPUNC01G01470, OPUNC01G01500, OPUNC01G01510, OPUNC01G01520, OPUNC01G01530,
OPUNC01G01550, OPUNC01G01560, OPUNC01G01570, OPUNC01G01580, OPUNC01G01610, OPUNC01G01680, OPUNC01G01740, OPUNC01G01840, OPUNC01G01860, OPUNC01G01870, OPUNC01G01910, OPUNC01G01980, OPUNC01G02020, OPUNC01G02030, OPUNC01G02040, OPUNC01G02100, OPUNC01G02150, OPUNC01G02170, OPUNC01G02190, OPUNC01G02200, OPUNC01G02220, OPUNC01G02260, OPUNC01G02270, OPUNC01G02280, OPUNC01G02290,
OPUNC01G02310, OPUNC01G02320, OPUNC01G02360, OPUNC01G02370, OPUNC01G02400, OPUNC01G02410, OPUNC01G02420, OPUNC01G02430, OPUNC01G02530, OPUNC01G02550, OPUNC01G02580, OPUNC01G02620, OPUNC01G02630, OPUNC01G02650, OPUNC01G02670, OPUNC01G02680, OPUNC01G02700, OPUNC01G02720, OPUNC01G02730, OPUNC01G02800, OPUNC01G02820, OPUNC01G02850, OPUNC01G02880, OPUNC01G02930, OPUNC01G02940,
OPUNC01G02950, OPUNC01G02960, OPUNC01G02980, OPUNC01G02990, OPUNC01G03000, OPUNC01G03030, OPUNC01G03040, OPUNC01G03060, OPUNC01G03090, OPUNC01G03100, OPUNC01G03120, OPUNC01G03140, OPUNC01G03170, OPUNC01G03240, OPUNC01G03270, OPUNC01G03300, OPUNC01G03320, OPUNC01G03330, OPUNC01G03360, OPUNC01G03370, OPUNC01G03380, OPUNC01G03390, OPUNC01G03420, OPUNC01G03430, OPUNC01G03450,
OPUNC01G03490, OPUNC01G03540, OPUNC01G03570, OPUNC01G03580, OPUNC01G03590, OPUNC01G03600, OPUNC01G03620, OPUNC01G03670, OPUNC01G03680, OPUNC01G03690, OPUNC01G03700, OPUNC01G03750, OPUNC01G03760, OPUNC01G03790, OPUNC01G03800, OPUNC01G03850, OPUNC01G03860, OPUNC01G03880, OPUNC01G03890, OPUNC01G03900, OPUNC01G03910, OPUNC01G03920, OPUNC01G03960, OPUNC01G03970, OPUNC01G04060,
OPUNC01G04080, OPUNC01G04100, OPUNC01G04140, OPUNC01G04160, OPUNC01G04190, OPUNC01G04210, OPUNC01G04280, OPUNC01G04290, OPUNC01G04360, OPUNC01G04370, OPUNC01G04400, OPUNC01G04410, OPUNC01G04430, OPUNC01G04440, OPUNC01G04460, OPUNC01G04470, OPUNC01G04480, OPUNC01G04490, OPUNC01G04520, OPUNC01G04550, OPUNC01G04560, OPUNC01G04570, OPUNC01G04580, OPUNC01G04590, OPUNC01G04600,
OPUNC01G04610, OPUNC01G04630, OPUNC01G04640, OPUNC01G04670, OPUNC01G04680, OPUNC01G04710, OPUNC01G04730, OPUNC01G04740, OPUNC01G04750, OPUNC01G04780, OPUNC01G04790, OPUNC01G04820, OPUNC01G04840, OPUNC01G04860, OPUNC01G04870, OPUNC01G04920, OPUNC01G04930, OPUNC01G04980, OPUNC01G04990, OPUNC01G05010, OPUNC01G05020, OPUNC01G05030, OPUNC01G05040, OPUNC01G05050, OPUNC01G05060,
OPUNC01G05070, OPUNC01G05080, OPUNC01G05090, OPUNC01G05100, OPUNC01G05110, OPUNC01G05120, OPUNC01G05130, OPUNC01G05150, OPUNC01G05170, OPUNC01G05180, OPUNC01G05190, OPUNC01G05210, OPUNC01G05220, OPUNC01G05240, OPUNC01G05310, OPUNC01G05330, OPUNC01G05340, OPUNC01G05350, OPUNC01G05370, OPUNC01G05380, OPUNC01G05420, OPUNC01G05430, OPUNC01G05440, OPUNC01G05460, OPUNC01G05470,
OPUNC01G05480, OPUNC01G05490, OPUNC01G05500, OPUNC01G05520, OPUNC01G05530, OPUNC01G05540, OPUNC01G05570, OPUNC01G05590, OPUNC01G05620, OPUNC01G05660, OPUNC01G05670, OPUNC01G05690, OPUNC01G05730, OPUNC01G05750, OPUNC01G05800, OPUNC01G05830, OPUNC01G05850, OPUNC01G05860, OPUNC01G05870, OPUNC01G05890, OPUNC01G05900, OPUNC01G05920, OPUNC01G05930, OPUNC01G05940, OPUNC01G05950,
OPUNC01G05960, OPUNC01G05970, OPUNC01G06000, OPUNC01G06030, OPUNC01G06040, OPUNC01G06050, OPUNC01G06060, OPUNC01G06070, OPUNC01G06080, OPUNC01G06090, OPUNC01G06100, OPUNC01G06110, OPUNC01G06140, OPUNC01G06150, OPUNC01G06160, OPUNC01G06170, OPUNC01G06180, OPUNC01G06190, OPUNC01G06200, OPUNC01G06210, OPUNC01G06230, OPUNC01G06260, OPUNC01G06270, OPUNC01G06280, OPUNC01G06300,
OPUNC01G06380, OPUNC01G06400, OPUNC01G06410, OPUNC01G06460, OPUNC01G06490, OPUNC01G06500, OPUNC01G06530, OPUNC01G06540, OPUNC01G06560, OPUNC01G06570, OPUNC01G06600, OPUNC01G06610, OPUNC01G06620, OPUNC01G06630, OPUNC01G06690, OPUNC01G06700, OPUNC01G06720, OPUNC01G06750, OPUNC01G06760, OPUNC01G06770, OPUNC01G06790, OPUNC01G06830, OPUNC01G06840, OPUNC01G06850, OPUNC01G06880,
OPUNC01G06890, OPUNC01G06910, OPUNC01G06950, OPUNC01G06980, OPUNC01G07010, OPUNC01G07030, OPUNC01G07050, OPUNC01G07080, OPUNC01G07140, OPUNC01G07160, OPUNC01G07170, OPUNC01G07220, OPUNC01G07240, OPUNC01G07270, OPUNC01G07300, OPUNC01G07320, OPUNC01G07350, OPUNC01G07370, OPUNC01G07380, OPUNC01G07390, OPUNC01G07400, OPUNC01G07410, OPUNC01G07420, OPUNC01G07430, OPUNC01G07440,
OPUNC01G07500, OPUNC01G07520, OPUNC01G07530, OPUNC01G07560, OPUNC01G07580, OPUNC01G07590, OPUNC01G07600, OPUNC01G07620, OPUNC01G07630, OPUNC01G07650, OPUNC01G07660, OPUNC01G07680, OPUNC01G07690, OPUNC01G07700, OPUNC01G07760, OPUNC01G07770, OPUNC01G07780, OPUNC01G07800, OPUNC01G07820, OPUNC01G07850, OPUNC01G07860, OPUNC01G07880, OPUNC01G07890, OPUNC01G07910, OPUNC01G07920,
OPUNC01G07930, OPUNC01G07950, OPUNC01G07990, OPUNC01G08010, OPUNC01G08020, OPUNC01G08030, OPUNC01G08040, OPUNC01G08070, OPUNC01G08110, OPUNC01G08130, OPUNC01G08160, OPUNC01G08190, OPUNC01G08200, OPUNC01G08220, OPUNC01G08230, OPUNC01G08250, OPUNC01G08280, OPUNC01G08290, OPUNC01G08310, OPUNC01G08360, OPUNC01G08390, OPUNC01G08400, OPUNC01G08410, OPUNC01G08420, OPUNC01G08430,
OPUNC01G08490, OPUNC01G08500, OPUNC01G08520, OPUNC01G08530, OPUNC01G08550, OPUNC01G08560, OPUNC01G08650, OPUNC01G08660, OPUNC01G08670, OPUNC01G08690, OPUNC01G08700, OPUNC01G08720, OPUNC01G08740, OPUNC01G08750, OPUNC01G08780, OPUNC01G08820, OPUNC01G08830, OPUNC01G08860, OPUNC01G08890, OPUNC01G08900, OPUNC01G08910, OPUNC01G08930, OPUNC01G08940, OPUNC01G08950, OPUNC01G08960,
OPUNC01G08970, OPUNC01G08990, OPUNC01G09010, OPUNC01G09020, OPUNC01G09030, OPUNC01G09070, OPUNC01G09100, OPUNC01G09130, OPUNC01G09150, OPUNC01G09170, OPUNC01G09190, OPUNC01G09290, OPUNC01G09310, OPUNC01G09340, OPUNC01G09380, OPUNC01G09400, OPUNC01G09420, OPUNC01G09440, OPUNC01G09450, OPUNC01G09460, OPUNC01G09470, OPUNC01G09490, OPUNC01G09510, OPUNC01G09530, OPUNC01G09570,
OPUNC01G09580, OPUNC01G09600, OPUNC01G09630, OPUNC01G09660, OPUNC01G09680, OPUNC01G09710, OPUNC01G09740, OPUNC01G09750, OPUNC01G09760, OPUNC01G09780, OPUNC01G09790, OPUNC01G09800, OPUNC01G09810, OPUNC01G09820, OPUNC01G09830, OPUNC01G09860, OPUNC01G09870, OPUNC01G09880, OPUNC01G09900, OPUNC01G09950, OPUNC01G09970, OPUNC01G10010, OPUNC01G10030, OPUNC01G10040, OPUNC01G10050,
OPUNC01G10090, OPUNC01G10100, OPUNC01G10110, OPUNC01G10140, OPUNC01G10160, OPUNC01G10170, OPUNC01G10180, OPUNC01G10190, OPUNC01G10200, OPUNC01G10210, OPUNC01G10220, OPUNC01G10240, OPUNC01G10250, OPUNC01G10310, OPUNC01G10320, OPUNC01G10330, OPUNC01G10340, OPUNC01G10350, OPUNC01G10370, OPUNC01G10380, OPUNC01G10400, OPUNC01G10410, OPUNC01G10430, OPUNC01G10450, OPUNC01G10460,
OPUNC01G10490, OPUNC01G10500, OPUNC01G10510, OPUNC01G10530, OPUNC01G10540, OPUNC01G10560, OPUNC01G10620, OPUNC01G10650, OPUNC01G10670, OPUNC01G10680, OPUNC01G10700, OPUNC01G10720, OPUNC01G10740, OPUNC01G10760, OPUNC01G10770, OPUNC01G10790, OPUNC01G10810, OPUNC01G10820, OPUNC01G10830, OPUNC01G10840, OPUNC01G10850, OPUNC01G10860, OPUNC01G10870, OPUNC01G10880, OPUNC01G10890,
OPUNC01G10960, OPUNC01G10970, OPUNC01G10980, OPUNC01G10990, OPUNC01G11010, OPUNC01G11020, OPUNC01G11030, OPUNC01G11040, OPUNC01G11050, OPUNC01G11080, OPUNC01G11090, OPUNC01G11100, OPUNC01G11110, OPUNC01G11120, OPUNC01G11130, OPUNC01G11190, OPUNC01G11210, OPUNC01G11230, OPUNC01G11260, OPUNC01G11270, OPUNC01G11330, OPUNC01G11340, OPUNC01G11350, OPUNC01G11370, OPUNC01G11380,
OPUNC01G11450, OPUNC01G11460, OPUNC01G11470, OPUNC01G11490, OPUNC01G11500, OPUNC01G11520, OPUNC01G11530, OPUNC01G11540, OPUNC01G11560, OPUNC01G11580, OPUNC01G11620, OPUNC01G11630, OPUNC01G11640, OPUNC01G11660, OPUNC01G11680, OPUNC01G11690, OPUNC01G11740, OPUNC01G11760, OPUNC01G11770, OPUNC01G11830, OPUNC01G11840, OPUNC01G11860, OPUNC01G11870, OPUNC01G11880, OPUNC01G11890,
OPUNC01G11940, OPUNC01G12000, OPUNC01G12070, OPUNC01G12130, OPUNC01G12170, OPUNC01G12210, OPUNC01G12250, OPUNC01G12300, OPUNC01G12320, OPUNC01G12350, OPUNC01G12370, OPUNC01G12410, OPUNC01G12470, OPUNC01G12480, OPUNC01G12540, OPUNC01G12550, OPUNC01G12570, OPUNC01G12620, OPUNC01G12630, OPUNC01G12640, OPUNC01G12670, OPUNC01G12700, OPUNC01G12710, OPUNC01G12720, OPUNC01G12730,
OPUNC01G12740, OPUNC01G12780, OPUNC01G12790, OPUNC01G12830, OPUNC01G12860, OPUNC01G12870, OPUNC01G12920, OPUNC01G12930, OPUNC01G13010, OPUNC01G13030, OPUNC01G13040, OPUNC01G13050, OPUNC01G13080, OPUNC01G13120, OPUNC01G13140, OPUNC01G13200, OPUNC01G13210, OPUNC01G13230, OPUNC01G13260, OPUNC01G13270, OPUNC01G13290, OPUNC01G13370, OPUNC01G13380, OPUNC01G13400, OPUNC01G13410,
OPUNC01G13430, OPUNC01G13440, OPUNC01G13460, OPUNC01G13470, OPUNC01G13490, OPUNC01G13510, OPUNC01G13520, OPUNC01G13540, OPUNC01G13550, OPUNC01G13600, OPUNC01G13610, OPUNC01G13620, OPUNC01G13690, OPUNC01G13820, OPUNC01G13860, OPUNC01G13880, OPUNC01G13890, OPUNC01G13900, OPUNC01G13910, OPUNC01G14010, OPUNC01G14070, OPUNC01G14090, OPUNC01G14100, OPUNC01G14120, OPUNC01G14130,
OPUNC01G14160, OPUNC01G14170, OPUNC01G14200, OPUNC01G14240, OPUNC01G14300, OPUNC01G14360, OPUNC01G14390, OPUNC01G14420, OPUNC01G14460, OPUNC01G14510, OPUNC01G14560, OPUNC01G14570, OPUNC01G14600, OPUNC01G14610, OPUNC01G14660, OPUNC01G14670, OPUNC01G14680, OPUNC01G14710, OPUNC01G14720, OPUNC01G14750, OPUNC01G14770, OPUNC01G14820, OPUNC01G14830, OPUNC01G14850, OPUNC01G14870,
OPUNC01G14880, OPUNC01G14980, OPUNC01G15010, OPUNC01G15070, OPUNC01G15080, OPUNC01G15090, OPUNC01G15110, OPUNC01G15150, OPUNC01G15220, OPUNC01G15320, OPUNC01G15340, OPUNC01G15360, OPUNC01G15370, OPUNC01G15380, OPUNC01G15410, OPUNC01G15460, OPUNC01G15510, OPUNC01G15530, OPUNC01G15550, OPUNC01G15580, OPUNC01G15590, OPUNC01G15650, OPUNC01G15670, OPUNC01G15740, OPUNC01G15750,
OPUNC01G15800, OPUNC01G15830, OPUNC01G15880, OPUNC01G15910, OPUNC01G15940, OPUNC01G15960, OPUNC01G15970, OPUNC01G16000, OPUNC01G16020, OPUNC01G16110, OPUNC01G16140, OPUNC01G16160, OPUNC01G16190, OPUNC01G16220, OPUNC01G16230, OPUNC01G16240, OPUNC01G16270, OPUNC01G16290, OPUNC01G16340, OPUNC01G16370, OPUNC01G16420, OPUNC01G16440, OPUNC01G16520, OPUNC01G16560, OPUNC01G16590,
OPUNC01G16600, OPUNC01G16680, OPUNC01G16710, OPUNC01G16720, OPUNC01G16760, OPUNC01G16770, OPUNC01G16790, OPUNC01G16800, OPUNC01G16930, OPUNC01G16960, OPUNC01G16980, OPUNC01G17020, OPUNC01G17070, OPUNC01G17090, OPUNC01G17130, OPUNC01G17150, OPUNC01G17170, OPUNC01G17180, OPUNC01G17230, OPUNC01G17250, OPUNC01G17270, OPUNC01G17280, OPUNC01G17360, OPUNC01G17420, OPUNC01G17450,
OPUNC01G17470, OPUNC01G17490, OPUNC01G17500, OPUNC01G17530, OPUNC01G17550, OPUNC01G17650, OPUNC01G17660, OPUNC01G17670, OPUNC01G17680, OPUNC01G17690, OPUNC01G17770, OPUNC01G17780, OPUNC01G17800, OPUNC01G17810, OPUNC01G17850, OPUNC01G17860, OPUNC01G17890, OPUNC01G17900, OPUNC01G17930, OPUNC01G17980, OPUNC01G17990, OPUNC01G18010, OPUNC01G18030, OPUNC01G18040, OPUNC01G18060,
OPUNC01G18070, OPUNC01G18080, OPUNC01G18090, OPUNC01G18100, OPUNC01G18130, OPUNC01G18140, OPUNC01G18170, OPUNC01G18190, OPUNC01G18270, OPUNC01G18310, OPUNC01G18330, OPUNC01G18370, OPUNC01G18380, OPUNC01G18390, OPUNC01G18410, OPUNC01G18430, OPUNC01G18520, OPUNC01G18570, OPUNC01G18660, OPUNC01G18690, OPUNC01G18700, OPUNC01G18710, OPUNC01G18760, OPUNC01G18770, OPUNC01G18780,
OPUNC01G18810, OPUNC01G18840, OPUNC01G18850, OPUNC01G18880, OPUNC01G18930, OPUNC01G18950, OPUNC01G18970, OPUNC01G18980, OPUNC01G19000, OPUNC01G19030, OPUNC01G19040, OPUNC01G19050, OPUNC01G19060, OPUNC01G19070, OPUNC01G19080, OPUNC01G19110, OPUNC01G19140, OPUNC01G19180, OPUNC01G19210, OPUNC01G19220, OPUNC01G19230, OPUNC01G19260, OPUNC01G19270, OPUNC01G19310, OPUNC01G19320,
OPUNC01G19340, OPUNC01G19350, OPUNC01G19370, OPUNC01G19390, OPUNC01G19400, OPUNC01G19420, OPUNC01G19430, OPUNC01G19450, OPUNC01G19460, OPUNC01G19480, OPUNC01G19510, OPUNC01G19520, OPUNC01G19550, OPUNC01G19660, OPUNC01G19690, OPUNC01G19820, OPUNC01G19830, OPUNC01G19840, OPUNC01G19850, OPUNC01G19860, OPUNC01G19870, OPUNC01G19890, OPUNC01G19900, OPUNC01G19910, OPUNC01G19920,
OPUNC01G20020, OPUNC01G20030, OPUNC01G20040, OPUNC01G20110, OPUNC01G20170, OPUNC01G20180, OPUNC01G20200, OPUNC01G20210, OPUNC01G20220, OPUNC01G20250, OPUNC01G20270, OPUNC01G20280, OPUNC01G20310, OPUNC01G20320, OPUNC01G20330, OPUNC01G20340, OPUNC01G20350, OPUNC01G20370, OPUNC01G20390, OPUNC01G20460, OPUNC01G20480, OPUNC01G20500, OPUNC01G20520, OPUNC01G20540, OPUNC01G20570,
OPUNC01G20580, OPUNC01G20590, OPUNC01G20620, OPUNC01G20630, OPUNC01G20640, OPUNC01G20650, OPUNC01G20680, OPUNC01G20690, OPUNC01G20720, OPUNC01G20770, OPUNC01G20840, OPUNC01G20850, OPUNC01G20870, OPUNC01G20880, OPUNC01G20900, OPUNC01G20910, OPUNC01G20940, OPUNC01G20980, OPUNC01G20990, OPUNC01G21010, OPUNC01G21020, OPUNC01G21040, OPUNC01G21070, OPUNC01G21080, OPUNC01G21120,
OPUNC01G21130, OPUNC01G21140, OPUNC01G21150, OPUNC01G21160, OPUNC01G21180, OPUNC01G21190, OPUNC01G21200, OPUNC01G21230, OPUNC01G21250, OPUNC01G21260, OPUNC01G21330, OPUNC01G21360, OPUNC01G21370, OPUNC01G21380, OPUNC01G21400, OPUNC01G21410, OPUNC01G21440, OPUNC01G21490, OPUNC01G21520, OPUNC01G21530, OPUNC01G21540, OPUNC01G21550, OPUNC01G21560, OPUNC01G21610, OPUNC01G21620,
OPUNC01G21670, OPUNC01G21680, OPUNC01G21800, OPUNC01G21810, OPUNC01G21820, OPUNC01G21830, OPUNC01G21860, OPUNC01G21870, OPUNC01G21880, OPUNC01G21900, OPUNC01G21980, OPUNC01G21990, OPUNC01G22090, OPUNC01G22160, OPUNC01G22180, OPUNC01G22190, OPUNC01G22220, OPUNC01G22260, OPUNC01G22270, OPUNC01G22290, OPUNC01G22310, OPUNC01G22330, OPUNC01G22340, OPUNC01G22360, OPUNC01G22410,
OPUNC01G22430, OPUNC01G22440, OPUNC01G22490, OPUNC01G22500, OPUNC01G22510, OPUNC01G22530, OPUNC01G22600, OPUNC01G22610, OPUNC01G22620, OPUNC01G22650, OPUNC01G22680, OPUNC01G22700, OPUNC01G22760, OPUNC01G22780, OPUNC01G22800, OPUNC01G22810, OPUNC01G22820, OPUNC01G22830, OPUNC01G22840, OPUNC01G22860, OPUNC01G22870, OPUNC01G22880, OPUNC01G22890, OPUNC01G22910, OPUNC01G22920,
OPUNC01G22930, OPUNC01G22950, OPUNC01G22970, OPUNC01G22980, OPUNC01G23010, OPUNC01G23020, OPUNC01G23030, OPUNC01G23050, OPUNC01G23100, OPUNC01G23110, OPUNC01G23130, OPUNC01G23140, OPUNC01G23180, OPUNC01G23200, OPUNC01G23210, OPUNC01G23240, OPUNC01G23250, OPUNC01G23280, OPUNC01G23290, OPUNC01G23310, OPUNC01G23320, OPUNC01G23340, OPUNC01G23350, OPUNC01G23370, OPUNC01G23390,
OPUNC01G23480, OPUNC01G23500, OPUNC01G23510, OPUNC01G23610, OPUNC01G23650, OPUNC01G23670, OPUNC01G23700, OPUNC01G23720, OPUNC01G23760, OPUNC01G23870, OPUNC01G23880, OPUNC01G23940, OPUNC01G23950, OPUNC01G24000, OPUNC01G24040, OPUNC01G24060, OPUNC01G24080, OPUNC01G24100, OPUNC01G24120, OPUNC01G24150, OPUNC01G24240, OPUNC01G24260, OPUNC01G24330, OPUNC01G24360, OPUNC01G24470,
OPUNC01G24580, OPUNC01G24590, OPUNC01G24620, OPUNC01G24670, OPUNC01G24680, OPUNC01G24740, OPUNC01G24780, OPUNC01G24810, OPUNC01G24830, OPUNC01G24850, OPUNC01G24880, OPUNC01G24970, OPUNC01G25000, OPUNC01G25030, OPUNC01G25050, OPUNC01G25080, OPUNC01G25090, OPUNC01G25190, OPUNC01G25200, OPUNC01G25220, OPUNC01G25230, OPUNC01G25270, OPUNC01G25300, OPUNC01G25330, OPUNC01G25360,
OPUNC01G25380, OPUNC01G25420, OPUNC01G25430, OPUNC01G25440, OPUNC01G25460, OPUNC01G25490, OPUNC01G25520, OPUNC01G25530, OPUNC01G25580, OPUNC01G25590, OPUNC01G25600, OPUNC01G25630, OPUNC01G25640, OPUNC01G25650, OPUNC01G25670, OPUNC01G25710, OPUNC01G25780, OPUNC01G25800, OPUNC01G25850, OPUNC01G25890, OPUNC01G25930, OPUNC01G25940, OPUNC01G25960, OPUNC01G25970, OPUNC01G25980,
OPUNC01G26000, OPUNC01G26010, OPUNC01G26020, OPUNC01G26030, OPUNC01G26040, OPUNC01G26100, OPUNC01G26110, OPUNC01G26130, OPUNC01G26190, OPUNC01G26200, OPUNC01G26210, OPUNC01G26220, OPUNC01G26320, OPUNC01G26370, OPUNC01G26410, OPUNC01G26470, OPUNC01G26510, OPUNC01G26520, OPUNC01G26530, OPUNC01G26560, OPUNC01G26580, OPUNC01G26610, OPUNC01G26620, OPUNC01G26630, OPUNC01G26640,
OPUNC01G26660, OPUNC01G26670, OPUNC01G26690, OPUNC01G26720, OPUNC01G26750, OPUNC01G26760, OPUNC01G26780, OPUNC01G26790, OPUNC01G26810, OPUNC01G26820, OPUNC01G26840, OPUNC01G26860, OPUNC01G26900, OPUNC01G26910, OPUNC01G26920, OPUNC01G26940, OPUNC01G26950, OPUNC01G26970, OPUNC01G27010, OPUNC01G27020, OPUNC01G27030, OPUNC01G27040, OPUNC01G27060, OPUNC01G27070, OPUNC01G27080,
OPUNC01G27090, OPUNC01G27170, OPUNC01G27190, OPUNC01G27200, OPUNC01G27240, OPUNC01G27280, OPUNC01G27290, OPUNC01G27300, OPUNC01G27310, OPUNC01G27340, OPUNC01G27350, OPUNC01G27390, OPUNC01G27400, OPUNC01G27410, OPUNC01G27460, OPUNC01G27490, OPUNC01G27530, OPUNC01G27570, OPUNC01G27590, OPUNC01G27670, OPUNC01G27730, OPUNC01G27830, OPUNC01G27870, OPUNC01G27970, OPUNC01G28000,
OPUNC01G28020, OPUNC01G28030, OPUNC01G28090, OPUNC01G28110, OPUNC01G28120, OPUNC01G28140, OPUNC01G28170, OPUNC01G28200, OPUNC01G28240, OPUNC01G28270, OPUNC01G28330, OPUNC01G28340, OPUNC01G28350, OPUNC01G28430, OPUNC01G28440, OPUNC01G28460, OPUNC01G28490, OPUNC01G28520, OPUNC01G28550, OPUNC01G28620, OPUNC01G28640, OPUNC01G28650, OPUNC01G28690, OPUNC01G28700, OPUNC01G28720,
OPUNC01G28730, OPUNC01G28760, OPUNC01G28770, OPUNC01G28790, OPUNC01G28800, OPUNC01G28840, OPUNC01G28870, OPUNC01G28880, OPUNC01G28890, OPUNC01G28980, OPUNC01G29020, OPUNC01G29030, OPUNC01G29090, OPUNC01G29100, OPUNC01G29120, OPUNC01G29130, OPUNC01G29170, OPUNC01G29210, OPUNC01G29240, OPUNC01G29330, OPUNC01G29350, OPUNC01G29370, OPUNC01G29390, OPUNC01G29400, OPUNC01G29410,
OPUNC01G29420, OPUNC01G29430, OPUNC01G29440, OPUNC01G29450, OPUNC01G29460, OPUNC01G29490, OPUNC01G29540, OPUNC01G29580, OPUNC01G29630, OPUNC01G29640, OPUNC01G29650, OPUNC01G29660, OPUNC01G29680, OPUNC01G29710, OPUNC01G29720, OPUNC01G29790, OPUNC01G29820, OPUNC01G29840, OPUNC01G29880, OPUNC01G29900, OPUNC01G29930, OPUNC01G29980, OPUNC01G30000, OPUNC01G30030, OPUNC01G30050,
OPUNC01G30080, OPUNC01G30090, OPUNC01G30120, OPUNC01G30130, OPUNC01G30140, OPUNC01G30150, OPUNC01G30160, OPUNC01G30170, OPUNC01G30180, OPUNC01G30190, OPUNC01G30210, OPUNC01G30220, OPUNC01G30240, OPUNC01G30250, OPUNC01G30260, OPUNC01G30270, OPUNC01G30280, OPUNC01G30290, OPUNC01G30300, OPUNC01G30310, OPUNC01G30350, OPUNC01G30380, OPUNC01G30480, OPUNC01G30520, OPUNC01G30580,
OPUNC01G30590, OPUNC01G30600, OPUNC01G30650, OPUNC01G30670, OPUNC01G30690, OPUNC01G30720, OPUNC01G30810, OPUNC01G30920, OPUNC01G30930, OPUNC01G30940, OPUNC01G30950, OPUNC01G30960, OPUNC01G31010, OPUNC01G31020, OPUNC01G31030, OPUNC01G31040, OPUNC01G31060, OPUNC01G31110, OPUNC01G31170, OPUNC01G31190, OPUNC01G31210, OPUNC01G31220, OPUNC01G31230, OPUNC01G31250, OPUNC01G31260,
OPUNC01G31310, OPUNC01G31320, OPUNC01G31330, OPUNC01G31380, OPUNC01G31410, OPUNC01G31420, OPUNC01G31430, OPUNC01G31460, OPUNC01G31600, OPUNC01G31610, OPUNC01G31640, OPUNC01G31670, OPUNC01G31680, OPUNC01G31690, OPUNC01G31700, OPUNC01G31720, OPUNC01G31730, OPUNC01G31770, OPUNC01G31830, OPUNC01G31840, OPUNC01G31850, OPUNC01G31870, OPUNC01G31960, OPUNC01G32000, OPUNC01G32020,
OPUNC01G32030, OPUNC01G32040, OPUNC01G32050, OPUNC01G32060, OPUNC01G32070, OPUNC01G32080, OPUNC01G32170, OPUNC01G32230, OPUNC01G32260, OPUNC01G32270, OPUNC01G32290, OPUNC01G32310, OPUNC01G32340, OPUNC01G32350, OPUNC01G32370, OPUNC01G32380, OPUNC01G32400, OPUNC01G32440, OPUNC01G32460, OPUNC01G32470, OPUNC01G32490, OPUNC01G32500, OPUNC01G32520, OPUNC01G32540, OPUNC01G32650,
OPUNC01G32680, OPUNC01G32690, OPUNC01G32710, OPUNC01G32720, OPUNC01G32770, OPUNC01G32830, OPUNC01G32900, OPUNC01G32930, OPUNC01G32940, OPUNC01G32980, OPUNC01G32990, OPUNC01G33020, OPUNC01G33100, OPUNC01G33110, OPUNC01G33120, OPUNC01G33140, OPUNC01G33160, OPUNC01G33170, OPUNC01G33190, OPUNC01G33210, OPUNC01G33220, OPUNC01G33230, OPUNC01G33290, OPUNC01G33310, OPUNC01G33340,
OPUNC01G33370, OPUNC01G33380, OPUNC01G33410, OPUNC01G33420, OPUNC01G33440, OPUNC01G33450, OPUNC01G33470, OPUNC01G33480, OPUNC01G33520, OPUNC01G33530, OPUNC01G33540, OPUNC01G33570, OPUNC01G33620, OPUNC01G33650, OPUNC01G33710, OPUNC01G33730, OPUNC01G33760, OPUNC01G33770, OPUNC01G33790, OPUNC01G33820, OPUNC01G33840, OPUNC01G33850, OPUNC01G33860, OPUNC01G33890, OPUNC01G33930,
OPUNC01G33940, OPUNC01G33960, OPUNC01G33980, OPUNC01G33990, OPUNC01G34000, OPUNC01G34010, OPUNC01G34040, OPUNC01G34070, OPUNC01G34080, OPUNC01G34090, OPUNC01G34180, OPUNC01G34220, OPUNC01G34230, OPUNC01G34290, OPUNC01G34310, OPUNC01G34330, OPUNC01G34350, OPUNC01G34380, OPUNC01G34400, OPUNC01G34410, OPUNC01G34440, OPUNC01G34450, OPUNC01G34470, OPUNC01G34570, OPUNC01G34610
